Klebsiella pneumoniae W14
=========================

Carbohydrate-active enzymes of this genome, by CAZy family (locus or protein name [GenBank protein]).
Taxonomy ID: 573
Lineage: cellular organisms; Bacteria; Pseudomonadati; Pseudomonadota; Gammaproteobacteria; Enterobacterales; Enterobacteriaceae; Klebsiella; complex; Klebsiella pneumoniae
Glycoside Hydrolases (GH) in 68 proteins; GlycosylTransferases (GT) in 46 proteins; Polysaccharide Lyases (PL) in 1 proteins; Carbohydrate Esterases (CE) in 5 proteins; Carbohydrate-Binding Modules (CBM) in 13 proteins

GH1 (9): A7321_08025 [ANF08783.1]; A7321_09045 [ANF08979.1]; A7321_08110 [ANF08800.1]; A7321_22030 [ANF11377.1]; A7321_05655 [ANF08344.1]; A7321_09550 [ANF09074.1]; A7321_02255 [ANF07721.1]; A7321_06935 [ANF08582.1]; A7321_25685 [ANF12257.1]
GH2 (1): A7321_00540 (LacZ) [ANF07393.1]
GH3 (2): A7321_05615 [ANF08336.1]; A7321_23350 [ANF11622.1]
GH4 (7): A7321_16235 [ANF12175.1]; A7321_24055 [ANF11753.1]; A7321_12920 [ANF09709.1]; A7321_00965 [ANF07473.1]; A7321_13290 [ANF09778.1]; A7321_24700 [ANF11872.1]; A7321_15470 [ANF10172.1]
GH5+CBM35 (1): A7321_08115 [ANF08801.1]
GH8 (2): A7321_12265 [ANF09585.1]; A7321_12225 [ANF09577.1]
GH13 (4): A7321_16245 [ANF10312.1]; A7321_04875 [ANF08200.1]; A7321_01600 [ANF07595.1]; A7321_12505 [ANF09631.1]
GH18 (1): A7321_23875 [ANF11719.1]
GH19 (1): A7321_25610 [ANF12042.1]
GH23 (5): A7321_09830 [ANF09128.1]; A7321_04020 (EmtA) [ANF08041.1]; A7321_07225 [ANF08639.1]; A7321_15140 [ANF10110.1]; A7321_17505 [ANF12186.1]
GH23+CBM50+CBM50 (1): A7321_18705 [ANF10762.1]
GH24 (1): A7321_04735 [ANF08175.1]
GH31 (2): A7321_22060 [ANF11382.1]; A7321_12930 [ANF09711.1]
GH32 (2): A7321_09105 [ANF12123.1]; A7321_20250 [ANF11055.1]
GH33 (1): A7321_00660 [ANF07415.1]
GH36 (1): A7321_13875 [ANF09890.1]
GH37 (2): A7321_12155 [ANF09563.1]; A7321_04010 [ANF08039.1]
GH42 (2): A7321_19795 [ANF10968.1]; A7321_16030 [ANF10274.1]
GH43 (1): A7321_18110 [ANF10659.1]
GH43+CBM91 (2): A7321_09925 [ANF09144.1]; A7321_16810 [ANF10414.1]
GH53 (1): A7321_19790 [ANF10967.1]
GH77 (1): A7321_11720 [ANF09480.1]
GH78 (2): A7321_01525 [ANF07580.1]; A7321_01875 [ANF07649.1]
GH102 (1): A7321_08615 [ANF08896.1]
GH103 (1): A7321_07935 [ANF08765.1]
GH105 (1): A7321_04475 [ANF08126.1]
GH136 (1): A7321_16495 [ANF12178.1]
GH186 (2): A7321_23140 (MdoG) [ANF11580.1]; A7321_02170 (MdoD) [ANF07704.1]
GHnc (5): A7321_26220 [ANF12347.1]; A7321_16635 [ANF10383.1]; A7321_12500 [ANF09630.1]; A7321_24850 [ANF11900.1]; A7321_23305 [ANF11613.1]
GT2 (11): A7321_12235 (BcsA) [ANF09579.1]; A7321_12030 [ANF09540.1]; A7321_12660 [ANF09662.1]; A7321_15530 [ANF10183.1]; A7321_12695 [ANF09669.1]; A7321_12685 [ANF09667.1]; A7321_23145 [ANF11581.1]; A7321_05220 [ANF08260.1]; A7321_12620 [ANF09654.1]; A7321_12285 [ANF09589.1]; A7321_05210 [ANF08258.1]
GT4 (6): A7321_12675 [ANF09665.1]; A7321_12680 [ANF09666.1]; A7321_05310 [ANF08277.1]; A7321_22810 [ANF11521.1]; A7321_05215 [ANF08259.1]; A7321_12650 [ANF09660.1]
GT4+GT2 (1): A7321_16785 [ANF10410.1]
GT5 (1): A7321_11770 [ANF09489.1]
GT9 (4): A7321_12640 [ANF09658.1]; A7321_12645 [ANF09659.1]; A7321_23770 [ANF11698.1]; A7321_12670 [ANF09664.1]
GT19 (1): A7321_18550 [ANF10738.1]
GT20 (1): A7321_04490 [ANF08129.1]
GT26 (1): A7321_14360 [ANF09976.1]
GT28 (1): A7321_18005 [ANF10638.1]
GT30 (1): A7321_12690 [ANF09668.1]
GT35 (2): A7321_11725 [ANF09481.1]; A7321_11765 [ANF09488.1]
GT51 (4): A7321_10895 [ANF09327.1]; A7321_18395 [ANF10710.1]; A7321_11620 [ANF09462.1]; A7321_07060 [ANF08607.1]
GT56 (1): A7321_14350 [ANF09974.1]
GT83 (1): A7321_12015 [ANF09537.1]
GT111+GT8 (1): A7321_05230 [ANF08262.1]
GT119 (2): A7321_18000 [ANF10637.1]; A7321_21065 [ANF11212.1]
GT120 (1): A7321_14355 [ANF09975.1]
GT121 (1): A7321_12655 [ANF09661.1]
GTnc (3): A7321_05295 [ANF08274.1]; A7321_25650 [ANF12049.1]; A7321_05300 [ANF08275.1]
PL22 (1): A7321_09140 [ANF08997.1]
CE4 (1): A7321_01325 [ANF07542.1]
CE4+GH153 (1): A7321_15535 (PgaB) [ANF12167.1]
CE8 (1): A7321_21725 [ANF11319.1]
CE9 (1): A7321_21230 [ANF11236.1]
CE11 (1): A7321_18035 [ANF10644.1]
CBM34+GH13 (1): A7321_19340 [ANF10881.1]
CBM41+CBM48+GH13 (1): A7321_18370 [ANF10706.1]
CBM48+GH13 (2): A7321_11780 [ANF09491.1]; A7321_11785 [ANF09492.1]
CBM50 (4): A7321_09475 [ANF09061.1]; A7321_01080 [ANF07496.1]; A7321_04385 [ANF08108.1]; A7321_08285 (NlpD) [ANF08834.1]